Galactose metabolism - Cyclobacterium marinum
KEGG pathway cmr00052
Organism: Cyclobacterium marinum (Prokaryotes > Bacteria > Bacteroidota > Cyclobacterium)
Projected from a reference pathway through KEGG orthologs, so not all of it need apply to this organism.
Class: Metabolism > Carbohydrate metabolism

[Galactose degradation, Leloir pathway, galactose => alpha-D-glucose-1P (module M00632, partly present)]
1. D-Galactose <=> alpha-D-Galactose (R10619, EC 5.1.3.3). Catalysed by aldose 1-epimerase: Cycma_4037.
2. alpha-D-Galactose => alpha-D-Galactose 1-phosphate. ATP + alpha-D-Galactose <=> ADP + alpha-D-Galactose 1-phosphate (R01092, EC 2.7.1.6). Catalysed by galactokinase: Cycma_1946.
3. alpha-D-Galactose 1-phosphate + UDP-glucose <=> UDP-alpha-D-galactose + D-Glucose 1-phosphate. Reaction R00955. No gene is listed for this step.
4. UDP-alpha-D-galactose <=> UDP-glucose. UDP-glucose <=> UDP-alpha-D-galactose (R00291, EC 5.1.3.2). Catalysed by UDP-glucose 4-epimerase: Cycma_2926.

[Further reactions]
* D-Galactonate => 2-Dehydro-3-deoxy-D-galactonate. D-Galactonate <=> 2-Dehydro-3-deoxy-D-galactonate + H2O (R03033, EC 4.2.1.6). Catalysed by galactonate dehydratase: Cycma_0885, Cycma_0889, Cycma_4135.
* 2-Dehydro-3-deoxy-D-galactonate => 2-Dehydro-3-deoxy-6-phospho-D-galactonate. ATP + 2-Dehydro-3-deoxy-D-galactonate <=> ADP + 2-Dehydro-3-deoxy-6-phospho-D-galactonate (R03387, EC 2.7.1.58). Catalysed by 2-dehydro-3-deoxygalactonokinase: Cycma_4411.
* D-Tagatose 6-phosphate <=> D-Tagatose 1,6-bisphosphate. D-Tagatose 6-phosphate + ATP <=> D-Tagatose 1,6-bisphosphate + ADP (R03236, EC 2.7.1.11). Catalysed by 6-phosphofructokinase 1: Cycma_0525, Cycma_3720, Cycma_4556.
* D-Tagatose 6-phosphate <=> D-Tagatose 1,6-bisphosphate. CTP + D-Tagatose 6-phosphate <=> CDP + D-Tagatose 1,6-bisphosphate (R03237, EC 2.7.1.11). Catalysed by 6-phosphofructokinase 1: Cycma_0525, Cycma_3720, Cycma_4556.
* D-Tagatose 6-phosphate <=> D-Tagatose 1,6-bisphosphate. UTP + D-Tagatose 6-phosphate <=> UDP + D-Tagatose 1,6-bisphosphate (R03238, EC 2.7.1.11). Catalysed by 6-phosphofructokinase 1: Cycma_0525, Cycma_3720, Cycma_4556.
* D-Tagatose 6-phosphate <=> D-Tagatose 1,6-bisphosphate. ITP + D-Tagatose 6-phosphate <=> IDP + D-Tagatose 1,6-bisphosphate (R03239, EC 2.7.1.11). Catalysed by 6-phosphofructokinase 1: Cycma_0525, Cycma_3720, Cycma_4556.
* D-Galactose <=> D-Tagatose (R13545, EC 5.3.1.4). Catalysed by L-arabinose isomerase: Cycma_2349, Cycma_3388.
* alpha-D-Glucose <=> alpha-D-Glucose 6-phosphate. ATP + alpha-D-Glucose <=> ADP + alpha-D-Glucose 6-phosphate (R01786, EC 2.7.1.2). Catalysed by glucokinase: Cycma_0351, Cycma_2059, Cycma_3940.
* Galactan => D-Galactose. Galactan + H2O <=> D-Galactose + Galactan (R01105, EC 3.2.1.23). Catalysed by beta-galactosidase: Cycma_2141.
* Sucrose => D-Glucose + D-Fructose. Sucrose + H2O <=> D-Fructose + D-Glucose (R00801, EC 3.2.1.20). Catalysed by alpha-glucosidase: Cycma_1863, Cycma_3413.
* D-Glucose 1-phosphate <=> alpha-D-Glucose 6-phosphate (R00959, EC 5.4.2.2). Catalysed by phosphoglucomutase: Cycma_4984.
